Oleispira_sp__MAG_04__testmultiplegenomes_RAST_fbamodel_SEED_model (TheMEMOLab/SalmonMicrobialGenomeAtlas_SMGA): Pantothenate and CoA biosynthesis
Organism: Oleispira sp.
13 reactions and 10 genes.
The model file names no subsystems; reactions are grouped by the subsystem or pathway that their identifiers have in BiGG, VMH, KEGG or MetaCyc, so a group may be only a fragment of its pathway.

- CoA + apo-ACP ⇌ Adenosine 3-5-bisphosphate + ACP in the cytosol_0. CoA:apo-[acyl-carrier-protein] pantetheinephosphotransferase (EC 2.7.8.-, 2.7.8.7), encoded by Oleispira_sp._MAG_04__testmultiplegenomes.RAST.CDS.3357.
- ATP + PAN → ADP + H+ + 4-phosphopantothenate in the cytosol_0. ATP:pantothenate 4'-phosphotransferase (EC 2.7.1.33), encoded by Oleispira_sp._MAG_04__testmultiplegenomes.RAST.CDS.219.
- CTP + L-Cysteine + 4-phosphopantothenate → PPi + CMP + 2 H+ + (R)-4'-Phosphopantothenoyl-L-cysteine in the cytosol_0. 4 Phosphopantothenate L cysteine ligase (EC 6.3.2.5), encoded by Oleispira_sp._MAG_04__testmultiplegenomes.RAST.CDS.3198.
- H+ + (R)-4'-Phosphopantothenoyl-L-cysteine → CO2 + Phosphopantetheine in the cytosol_0. N-[(R)-4'-Phosphopantothenoyl]-L-cysteine carboxy-lyase (EC 4.1.1.36), encoded by Oleispira_sp._MAG_04__testmultiplegenomes.RAST.CDS.3198.
- ATP + Phosphopantetheine → PPi + Dephospho-CoA in the cytosol_0. ATP:pantetheine-4'-phosphate adenylyltransferase (EC 2.7.7.3), encoded by Oleispira_sp._MAG_04__testmultiplegenomes.RAST.CDS.3188.
- ATP + Dephospho-CoA → ADP + CoA + H+ in the cytosol_0. ATP:dephospho-CoA 3'-phosphotransferase (EC 2.7.1.24), encoded by Oleispira_sp._MAG_04__testmultiplegenomes.RAST.CDS.2812.
- ATP + L-Cysteine + 4-phosphopantothenate → PPi + AMP + 2 H+ + (R)-4'-Phosphopantothenoyl-L-cysteine in the cytosol_0. 4 Phosphopantothenate L cysteine ligase (EC 6.3.2.5, 6.3.2.51), encoded by Oleispira_sp._MAG_04__testmultiplegenomes.RAST.CDS.3198.
- ATP + N-Pantothenoylcysteine → ADP + H+ + (R)-4'-Phosphopantothenoyl-L-cysteine in the cytosol_0. ATP:pantothenate 4'-phosphotransferase (EC 2.7.1.33), encoded by Oleispira_sp._MAG_04__testmultiplegenomes.RAST.CDS.219.
- NADP + Pantoate ⇌ NADPH + H+ + 2-Dehydropantoate in the cytosol_0. Pantoate NADP plus 2 oxidoreductase (EC 1.1.1.169), encoded by Oleispira_sp._MAG_04__testmultiplegenomes.RAST.CDS.2662 or Oleispira_sp._MAG_04__testmultiplegenomes.RAST.CDS.121.
- H2O + 3-Methyl-2-oxobutanoate + 5-10-Methylenetetrahydrofolate ⇌ Tetrahydrofolate + 2-Dehydropantoate in the cytosol_0. 5 10 Methylenetetrahydrofolate 3 methyl 2 oxobutanoate hydroxymethyltransferase (EC 2.1.2.11), encoded by Oleispira_sp._MAG_04__testmultiplegenomes.RAST.CDS.2096.
- ATP + Pantetheine → ADP + H+ + Phosphopantetheine in the cytosol_0. ATP:pantothenate 4'-phosphotransferase (EC 2.7.1.33, 2.7.1.34), encoded by Oleispira_sp._MAG_04__testmultiplegenomes.RAST.CDS.219.
- NADPH + H+ + ALCTT ⇌ NADP + 2,3-Dihydroxy-isovalerate in the cytosol_0. 2,3-Dihydroxy-3-methylbutanoate:NADP+ oxidoreductase (isomerizing) (EC 1.1.1.86), encoded by Oleispira_sp._MAG_04__testmultiplegenomes.RAST.CDS.227.
- 2,3-Dihydroxy-isovalerate → H2O + 3-Methyl-2-oxobutanoate in the cytosol_0. 2,3-Dihydroxy-3-methylbutanoate hydro-lyase (EC 4.2.1.9), encoded by Oleispira_sp._MAG_04__testmultiplegenomes.RAST.CDS.3051.

Genes: Oleispira_sp._MAG_04__testmultiplegenomes.RAST.CDS.3198, Oleispira_sp._MAG_04__testmultiplegenomes.RAST.CDS.3051, Oleispira_sp._MAG_04__testmultiplegenomes.RAST.CDS.2812, Oleispira_sp._MAG_04__testmultiplegenomes.RAST.CDS.3188, Oleispira_sp._MAG_04__testmultiplegenomes.RAST.CDS.3357, Oleispira_sp._MAG_04__testmultiplegenomes.RAST.CDS.219, Oleispira_sp._MAG_04__testmultiplegenomes.RAST.CDS.2662, Oleispira_sp._MAG_04__testmultiplegenomes.RAST.CDS.121, Oleispira_sp._MAG_04__testmultiplegenomes.RAST.CDS.2096, Oleispira_sp._MAG_04__testmultiplegenomes.RAST.CDS.227